5-phospho-alpha-D-ribose 1-diphosphate biosynthesis in Dyella dinghuensis

Class: Metabolic intermediate biosynthesis. Proteins placed by automatic annotation (unreviewed entries).

Sub-pathway: 5-phospho-alpha-D-ribose 1-diphosphate from D-ribose 5-phosphate (route I)
Step 1 of 1: ribose-phosphate diphosphokinase (EC 2.7.6.1). Genes: prs (EKH79_07470, A0A3S0S4C0)
  D-ribose 5-phosphate + ATP = 5-phospho-alpha-D-ribose 1-diphosphate + AMP + H(+) [RHEA:15609]

Sub-pathway: 5-phospho-alpha-D-ribose 1-diphosphate from D-ribose 5-phosphate (route II)
Step 3 of 3: ribose 1,5-bisphosphate phosphokinase (EC 2.7.4.23). Genes: phnN (EKH79_12730, A0A3S0RDM0)
  alpha-D-ribose 1,5-bisphosphate + ATP = 5-phospho-alpha-D-ribose 1-diphosphate + ADP [RHEA:20109]
